alpha-Linolenic acid metabolism - Anseongella ginsenosidimutans
KEGG pathway agd00592
Organism: Anseongella ginsenosidimutans (Prokaryotes > Bacteria > Bacteroidota > Anseongella)
Derived from the reference map by orthology, which does not show that the pathway is active here.
Class: Metabolism > Lipid metabolism

Reactions
3-Oxo-OPC8-CoA => OPC6-CoA. OPC6-CoA + Acetyl-CoA <=> CoA + 3-Oxo-OPC8-CoA (R07891, EC 2.3.1.16). Catalysed by acetyl-CoA acyltransferase: FRZ59_07870.
3-Oxo-OPC6-CoA => OPC4-CoA. OPC4-CoA + Acetyl-CoA <=> CoA + 3-Oxo-OPC6-CoA (R07895, EC 2.3.1.16). Catalysed by acetyl-CoA acyltransferase: FRZ59_07870.
3-Oxo-OPC4-CoA => (+)-7-Isojasmonic acid CoA. (+)-7-Isojasmonic acid CoA + Acetyl-CoA <=> CoA + 3-Oxo-OPC4-CoA (R07899, EC 2.3.1.16). Catalysed by acetyl-CoA acyltransferase: FRZ59_07870.
